Protein modification > peptide maturation > endomembrane system > SPC endoplasmic signal peptidase complex > SEC11 catalytic component
Arabidopsis thaliana, MapMan bin assignment (Mercator4 X4, Ensembl Plants 39)

Identifier: 18.14.1.1.1
Parent bin: Protein modification > peptide maturation > endomembrane system > SPC endoplasmic signal peptidase complex

Genes assigned to this bin (1):
- AT3G15710 (Peptidase S24/S26A/S26B/S26C family protein)
